L-proline biosynthesis I

Organism: Vitis vinifera
Source: GrapeCyc enzyme list, placed on PMN pathways by enzyme name (computationally predicted pathway/genome database)

Reaction steps:
1. L-glutamate + ATP => γ-L-glutamyl 5-phosphate + ADP (EC 2.7.2.11; GLUTKIN-RXN)
   enzyme: glutamate 5-kinase, encoded by Vitvi08g01261, Vitvi13g00355, Vitvi15g04032
2. γ-L-glutamyl 5-phosphate + NADPH + H+ => L-glutamate 5-semialdehyde + phosphate + NADP+ (EC 1.2.1.41; GLUTSEMIALDEHYDROG-RXN)
   enzyme: glutamate-5-semialdehyde dehydrogenase, encoded by Vitvi08g01261, Vitvi13g00355, Vitvi15g04032
3. L-glutamate 5-semialdehyde <=> H+ + H2O + (S)-1-pyrroline-5-carboxylate (SPONTPRO-RXN; spontaneous)
4. (S)-1-pyrroline-5-carboxylate + NAD(P)H + 2 H+ => L-proline + NAD(P)+ (EC 1.5.1.2; PYRROLINECARBREDUCT-RXN)
   enzyme: pyrroline-5-carboxylate reductase, encoded by Vitvi08g01672

Genes (4): Vitvi08g01261, Vitvi13g00355, Vitvi15g04032, Vitvi08g01672

Identifier: PROSYN-PWY
Pathway class: L-proline Biosynthesis
Linked pathways: L-glutamate -> L-glutamate Biosynthesis
Evidence in the reference record: experimental
